Serotonin Neurotransmitter Release Cycle

Organism: Gallus gallus
Source: Reactome R-GGA-181429; GO: neurotransmitter transport (GO:0006836)

Inferred computationally, by protein orthology, from the curated human pathway; names of forms and residue numbers follow that pathway's proteins.

Part of: Neurotransmitter release cycle

Steps in order:

Step 1. loading of Serotonin in synaptic vesicles
Inputs: 5HT [cytosol]
Outputs: 5HT [clathrin-sculpted monoamine transport vesicle lumen]
Catalyst: SLC18A2 [clathrin-sculpted monoamine transport vesicle membrane], monoamine transmembrane transporter activity
Where:
  5HT = serotonin(1+)
PMID: 2892215, 23363473, 7823026
Follows, from another pathway: Decarboxylation of 5-hydroxytryptophan forms serotonin (in Serotonin and melatonin biosynthesis)
Next: step 2

Step 2. Serotonin loaded synaptic vesicle docking and priming
Inputs: RIMS1:UNC13B:BZRAP1:Alpha-liprin [plasma membrane] + Synapsin [clathrin-sculpted monoamine transport vesicle membrane] + SNAP25 {S-palmitoyl-L-cysteine at 85, S-palmitoyl-L-cysteine at 88, S-palmitoyl-L-cysteine at 90, S-palmitoyl-L-cysteine at 92} [plasma membrane] + STXBP1-1 [cytosol] + CPLX1 [cytosol] + Serotonin loaded synaptic vesicle [clathrin-sculpted monoamine transport vesicle membrane] + STX1A [plasma membrane]
Outputs: Docked serotonin loaded synaptic vesicle [plasma membrane]
Catalyst: Serotonin loaded synaptic vesicle [clathrin-sculpted monoamine transport vesicle membrane], SNARE binding
Where:
  RIMS1:UNC13B:BZRAP1:Alpha-liprin = complex of Alpha-liprins, TSPOAP1, RIMS1, UNC13B
  Alpha-liprins = any of PPFIA1, PPFIA2, PPFIA4
  Synapsin = any of A0A8V0X654, SYN2, SYN3
  Serotonin loaded synaptic vesicle = complex of SYT1, RAB3A, Ghost homologue of VAMP2, SLC18A2, 5HT
  Docked serotonin loaded synaptic vesicle = complex of RIMS1:UNC13B:BZRAP1:Alpha-liprin, Synapsin, SNAP25 {S-palmitoyl-L-cysteine at 85, S-palmitoyl-L-cysteine at 88, S-palmitoyl-L-cysteine at 90, S-palmitoyl-L-cysteine at 92}, STXBP1-1, Serotonin loaded synaptic vesicle, CPLX1, STX1A
PMID: 15935055, 9701566, 17989281

Genes (16): A0A8V0X654, CPLX1, PPFIA1, PPFIA2, PPFIA4, RAB3A, RIMS1, SLC18A2, SNAP25, STX1A, STXBP1, SYN2, SYN3, SYT1, TSPOAP1, UNC13B